Aminoacyl-tRNA biosynthesis - Orrella marina
KEGG pathway boz00970
Organism: Orrella marina (Prokaryotes > Bacteria > Betaproteobacteria > Orrella)
The steps and any description are KEGG's general ones. This genome's genes are matched to them by orthology.
Class: Genetic Information Processing > Translation

## Reactions
* L-Tyrosine => L-Tyrosyl-tRNA(Tyr). ATP + L-Tyrosine + tRNA(Tyr) <=> AMP + Diphosphate + L-Tyrosyl-tRNA(Tyr) (R02918, EC 6.1.1.1). Catalysed by tyrosyl-tRNA synthetase: DBV39_17205.
* L-Alanine => L-Alanyl-tRNA. ATP + L-Alanine + tRNA(Ala) <=> AMP + Diphosphate + L-Alanyl-tRNA (R03038, EC 6.1.1.7). Catalysed by alanyl-tRNA synthetase: DBV39_07095.
* L-Arginine => L-Arginyl-tRNA(Arg). ATP + L-Arginine + tRNA(Arg) <=> AMP + Diphosphate + L-Arginyl-tRNA(Arg) (R03646, EC 6.1.1.19). Catalysed by arginyl-tRNA synthetase: DBV39_14830.
* L-Asparaginyl-tRNA(Asn) => L-Aspartyl-tRNA(Asn). L-Asparaginyl-tRNA(Asn) + L-Glutamate + Orthophosphate + ADP <=> L-Aspartyl-tRNA(Asn) + L-Glutamine + ATP + H2O (R04212, EC 6.3.5.6). Catalysed by aspartyl-tRNA(Asn)/glutamyl-tRNA(Gln) amidotransferase subunit A: DBV39_13815, DBV39_05705, DBV39_15150, DBV39_15265, DBV39_16540, DBV39_16815; aspartyl-tRNA(Asn)/glutamyl-tRNA(Gln) amidotransferase subunit B: gatB (DBV39_16535); aspartyl-tRNA(Asn)/glutamyl-tRNA(Gln) amidotransferase subunit C: DBV39_16545.
* L-Cysteine => L-Cysteinyl-tRNA(Cys). ATP + L-Cysteine + tRNA(Cys) <=> AMP + Diphosphate + L-Cysteinyl-tRNA(Cys) (R03650, EC 6.1.1.16). Catalysed by cysteinyl-tRNA synthetase: DBV39_07670.
* L-Glutamine => Glutaminyl-tRNA. ATP + L-Glutamine + tRNA(Gln) <=> AMP + Diphosphate + Glutaminyl-tRNA (R03652, EC 6.1.1.18). Catalysed by glutaminyl-tRNA synthetase: DBV39_18175.
* Glutaminyl-tRNA => L-Glutamyl-tRNA(Gln). Glutaminyl-tRNA + L-Glutamate + Orthophosphate + ADP <=> L-Glutamyl-tRNA(Gln) + L-Glutamine + ATP + H2O (R03905, EC 6.3.5.7). Catalysed by aspartyl-tRNA(Asn)/glutamyl-tRNA(Gln) amidotransferase subunit A: DBV39_13815, DBV39_05705, DBV39_15150, DBV39_15265, DBV39_16540, DBV39_16815; aspartyl-tRNA(Asn)/glutamyl-tRNA(Gln) amidotransferase subunit B: gatB; aspartyl-tRNA(Asn)/glutamyl-tRNA(Gln) amidotransferase subunit C: DBV39_16545.
* Glycine => Glycyl-tRNA(Gly). ATP + Glycine + tRNA(Gly) <=> AMP + Diphosphate + Glycyl-tRNA(Gly) (R03654, EC 6.1.1.14). Catalysed by glycyl-tRNA synthetase alpha chain: glyQ (DBV39_17740); glycyl-tRNA synthetase beta chain: DBV39_17735.
* L-Histidine => L-Histidyl-tRNA(His). ATP + L-Histidine + tRNA(His) <=> AMP + Diphosphate + L-Histidyl-tRNA(His) (R03655, EC 6.1.1.21). Catalysed by histidyl-tRNA synthetase: DBV39_07040.
* L-Isoleucine => L-Isoleucyl-tRNA(Ile). ATP + L-Isoleucine + tRNA(Ile) <=> AMP + Diphosphate + L-Isoleucyl-tRNA(Ile) (R03656, EC 6.1.1.5). Catalysed by isoleucyl-tRNA synthetase: DBV39_06100.
* L-Leucine => L-Leucyl-tRNA. ATP + L-Leucine + tRNA(Leu) <=> AMP + Diphosphate + L-Leucyl-tRNA (R03657, EC 6.1.1.4). Catalysed by leucyl-tRNA synthetase: DBV39_08525.
* L-Lysine => L-Lysyl-tRNA. ATP + L-Lysine + tRNA(Lys) <=> AMP + Diphosphate + L-Lysyl-tRNA (R03658, EC 6.1.1.6). Catalysed by lysyl-tRNA synthetase, class II: lysS (DBV39_05935).
* L-Methionine => L-Methionyl-tRNA. ATP + L-Methionine + tRNA(Met) <=> AMP + Diphosphate + L-Methionyl-tRNA (R03659, EC 6.1.1.10). Catalysed by methionyl-tRNA synthetase: metG (DBV39_12335).
* L-Methionyl-tRNA + 10-Formyltetrahydrofolate <=> Tetrahydrofolate + N-Formylmethionyl-tRNA (R03940, EC 2.1.2.9). Catalysed by methionyl-tRNA formyltransferase: DBV39_15970.
* L-Phenylalanine => L-Phenylalanyl-tRNA(Phe). ATP + L-Phenylalanine + tRNA(Phe) <=> AMP + Diphosphate + L-Phenylalanyl-tRNA(Phe) (R03660, EC 6.1.1.20). Catalysed by phenylalanyl-tRNA synthetase alpha chain: DBV39_04820.
* L-Proline => L-Prolyl-tRNA(Pro). ATP + L-Proline + tRNA(Pro) <=> AMP + Diphosphate + L-Prolyl-tRNA(Pro) (R03661, EC 6.1.1.15). Catalysed by prolyl-tRNA synthetase: DBV39_11940.
* L-Serine => L-Seryl-tRNA(Ser). ATP + L-Serine + tRNA(Ser) <=> AMP + Diphosphate + L-Seryl-tRNA(Ser) (R03662, EC 6.1.1.11). Catalysed by seryl-tRNA synthetase: DBV39_11015.
* L-Threonine => L-Threonyl-tRNA(Thr). ATP + L-Threonine + tRNA(Thr) <=> AMP + Diphosphate + L-Threonyl-tRNA(Thr) (R03663, EC 6.1.1.3). Catalysed by threonyl-tRNA synthetase: DBV39_04720.
* L-Tryptophan => L-Tryptophanyl-tRNA(Trp). ATP + L-Tryptophan + tRNA(Trp) <=> AMP + Diphosphate + L-Tryptophanyl-tRNA(Trp) (R03664, EC 6.1.1.2). Catalysed by tryptophanyl-tRNA synthetase: DBV39_09055.
* L-Valine => L-Valyl-tRNA(Val). ATP + L-Valine + tRNA(Val) <=> AMP + Diphosphate + L-Valyl-tRNA(Val) (R03665, EC 6.1.1.9). Catalysed by valyl-tRNA synthetase: DBV39_07065.
* L-Aspartate => L-Aspartyl-tRNA(Asp). tRNA(Asp) + L-Aspartate + ATP <=> L-Aspartyl-tRNA(Asp) + Diphosphate + AMP (R05577, EC 6.1.1.12). Catalysed by aspartyl-tRNA synthetase: DBV39_13795.
* L-Glutamate => L-Glutamyl-tRNA(Glu). tRNA(Glu) + L-Glutamate + ATP <=> L-Glutamyl-tRNA(Glu) + Diphosphate + AMP (R05578, EC 6.1.1.17). Catalysed by glutamyl-tRNA synthetase: DBV39_17125.
* L-Serine => L-Seryl-tRNA(Sec). ATP + L-Serine + tRNA(Sec) <=> AMP + Diphosphate + L-Seryl-tRNA(Sec) (R08218, EC 6.1.1.11). Catalysed by seryl-tRNA synthetase: DBV39_11015.

## Other genes on the map
* DBV39_08275: tRNA-Ala [K14218]
* DBV39_01690: tRNA-Ala [K14218]
* DBV39_07910: tRNA-Ala [K14218]
* DBV39_11875: tRNA-Ala [K14218]
* DBV39_16485: tRNA-Arg [K14219]
* DBV39_10215: tRNA-Arg [K14219]
* DBV39_07805: tRNA-Arg [K14219]
* DBV39_00935: tRNA-Asn [K14220]
* DBV39_08285: tRNA-Asp [K14221]
* DBV39_11260: tRNA-Cys [K14222]
* DBV39_12225: tRNA-Gln [K14223]
* DBV39_08280: tRNA-Glu [K14224]
* DBV39_14255: tRNA-Gly [K14225]
* DBV39_11165: tRNA-Gly [K14225]
* DBV39_12415: tRNA-Gly [K14225]
* DBV39_07935: tRNA-His [K14226]
* DBV39_01685: tRNA-Ile [K14227]
* DBV39_07915: tRNA-Ile [K14227]
* DBV39_11880: tRNA-Ile [K14227]
* DBV39_12465: tRNA-Leu [K14228]
* DBV39_10680: tRNA-Leu [K14228]
* DBV39_06035: tRNA-Leu [K14228]
* DBV39_06300: tRNA-Leu [K14228]
* DBV39_10580: tRNA-Leu [K14228]
* DBV39_11395: tRNA-Lys [K14229]
* DBV39_01370: tRNA-Met [K14230]
* DBV39_01945: tRNA-Met [K14230]
* DBV39_16335: tRNA-Phe [K14231]
* DBV39_17990: tRNA-Pro [K14232]
* DBV39_04840: tRNA-Pro [K14232]
* DBV39_12970: tRNA-Pro [K14232]
* DBV39_07640: tRNA-Ser [K14233]
* DBV39_17240: tRNA-Ser [K14233]
* DBV39_10870: tRNA-Ser [K14233]
* DBV39_10600: tRNA-Ser [K14233]
* DBV39_15330: tRNA-Thr [K14234]
* DBV39_00940: tRNA-Thr [K14234]
* DBV39_14250: tRNA-Thr [K14234]
* DBV39_14240: tRNA-Trp [K14235]
* DBV39_14260: tRNA-Tyr [K14236]
* DBV39_19150: tRNA-Val [K14237]
* DBV39_04545: tRNA-Val [K14237]
* DBV39_06275: tRNA-Val [K14237]
